Organism: Allium sativum
Source: MapMan bin assignment (PLAZA 5.0)

Genes assigned to this bin (1):
- Asa1G00477

MapMan bin: Amino acid metabolism > biosynthesis > glutamate family > glutamate-derived amino acids > ornithine > N2-acetylornithine deacetylase
Identifier: 4.1.1.1.1.6
Parent bin: Amino acid metabolism > biosynthesis > glutamate family > glutamate-derived amino acids > ornithine
